A KEGG organism pathway
Organism: Pediculus humanus corporis (human body louse) (Eukaryotes > Animals > Insects > other Insecta)
Genes are placed on KEGG's reference pathway by orthology. The organism may not use every step.

Reaction sequence 1:
1. L-Glutamate => 4-Aminobutanoate. L-Glutamate <=> 4-Aminobutanoate + CO2 (R00261, EC 4.1.1.15). Catalysed by glutamate decarboxylase: Phum_PHUM035540.
2. 4-Aminobutanoate <=> Succinate semialdehyde. 4-Aminobutanoate + 2-Oxoglutarate <=> Succinate semialdehyde + L-Glutamate (R01648, EC 2.6.1.19). Catalysed by 4-aminobutyrate aminotransferase / (S)-3-amino-2-methylpropionate transaminase: Phum_PHUM320310.
3. Succinate semialdehyde => Succinate. Succinate semialdehyde + NAD+ + H2O <=> Succinate + NADH + H+ (R00713, EC 1.2.1.24). Catalysed by succinate-semialdehyde dehydrogenase: Phum_PHUM127180.

Reaction sequence 2 (genes listed for only part of it):
1. Acetyl-CoA <=> Acetoacetyl-CoA. 2 Acetyl-CoA <=> CoA + Acetoacetyl-CoA (R00238, EC 2.3.1.9). Catalysed by acetyl-CoA C-acetyltransferase: Phum_PHUM080110, Phum_PHUM080120, Phum_PHUM491240.
2. Acetoacetyl-CoA + Acetyl-CoA => (S)-3-Hydroxy-3-methylglutaryl-CoA. (S)-3-Hydroxy-3-methylglutaryl-CoA + CoA <=> Acetyl-CoA + H2O + Acetoacetyl-CoA (R01978, EC 2.3.3.10). Catalysed by hydroxymethylglutaryl-CoA synthase: Phum_PHUM544670.
3. (S)-3-Hydroxy-3-methylglutaryl-CoA => Acetoacetate + Acetyl-CoA. (S)-3-Hydroxy-3-methylglutaryl-CoA <=> Acetyl-CoA + Acetoacetate (R01360, EC 4.1.3.4). Catalysed by hydroxymethylglutaryl-CoA lyase: Phum_PHUM454550.
4. Acetoacetate <=> (R)-3-Hydroxybutanoate. (R)-3-Hydroxybutanoate + NAD+ <=> Acetoacetate + NADH + H+ (R01361, EC 1.1.1.30). Catalysed by 3-hydroxybutyrate dehydrogenase: Phum_PHUM286790, Phum_PHUM492180.
5. From the product of step 3: Acetoacetate => Acetone. Reaction R01366. No gene is listed for this step.

Further reactions:
* Acetoacetate <=> Acetoacetyl-CoA. Succinyl-CoA + Acetoacetate <=> Succinate + Acetoacetyl-CoA (R00410, EC 2.8.3.5). Catalysed by 3-oxoacid CoA-transferase: Phum_PHUM307460.
* Butanoyl-CoA => Crotonoyl-CoA. Butanoyl-CoA + FAD <=> FADH2 + Crotonoyl-CoA (R01175, EC 1.3.8.1). Catalysed by butyryl-CoA dehydrogenase: Phum_PHUM510580.
* Crotonoyl-CoA <=> (S)-3-Hydroxybutanoyl-CoA. (S)-3-Hydroxybutanoyl-CoA <=> Crotonoyl-CoA + H2O (R03026, EC 4.2.1.17). Catalysed by enoyl-CoA hydratase: Phum_PHUM328140; enoyl-CoA hydratase / long-chain 3-hydroxyacyl-CoA dehydrogenase: Phum_PHUM238600.
* (S)-3-Hydroxybutanoyl-CoA <=> Acetoacetyl-CoA. (S)-3-Hydroxybutanoyl-CoA + NAD+ <=> Acetoacetyl-CoA + NADH + H+ (R01975, EC 1.1.1.35). Catalysed by 3-hydroxyacyl-CoA dehydrogenase: Phum_PHUM268940.
* 2-Oxoglutarate => 2-Hydroxyglutarate. 2-Hydroxyglutarate + FAD <=> 2-Oxoglutarate + FADH2 (R03534, EC 1.1.99.2). Catalysed by 2-hydroxyglutarate dehydrogenase: Phum_PHUM349820.

Compounds on the reference map, across all species:
Pyruvate; Acetyl-CoA; L-Glutamate; 2-Oxoglutarate; Succinate; Succinyl-CoA; Fumarate; Methanol; Butanoyl-CoA; Acetoacetate; Acetone; Succinate semialdehyde; Butanoic acid; Acetoacetyl-CoA; 4-Aminobutanoate; (S)-3-Hydroxy-3-methylglutaryl-CoA; (R)-Malate; Diacetyl; (R)-Acetoin; Crotonoyl-CoA; 4-Hydroxybutanoic acid; (R)-3-Hydroxybutanoate; (S)-3-Hydroxybutanoyl-CoA; Maleic acid; Butanal; (S)-Acetoin; Propan-2-ol; Vinylacetyl-CoA; Glutaconyl-1-CoA; Butanoylphosphate; 2-Hydroxyglutarate; (R,R)-Butane-2,3-diol; (S,S)-Butane-2,3-diol; 2-Hydroxyglutaryl-CoA; (R)-3-Hydroxybutanoyl-CoA; (R)-3-((R)-3-Hydroxybutanoyloxy)butanoate; (S)-2-Acetolactate; 1-Butanol; Poly-beta-hydroxybutyrate; 3-Butynoate; 3-Butyn-1-al; 3-Butyn-1-ol; 4-Hydroxybutyryl-CoA; Methyl acetate; meso-2,3-Butanediol; Propane; Butane

The pathway described above: Butanoate metabolism - Pediculus humanus corporis (human body louse)
KEGG pathway phu00650
Class: Metabolism > Carbohydrate metabolism

Modules complete in this genome:
* GABA (gamma-Aminobutyrate) shunt (M00027)

Related pathways:
* Glycolysis / Gluconeogenesis; Citrate cycle (TCA cycle); Alanine, aspartate and glutamate metabolism; Arginine and proline metabolism; Pyruvate metabolism; Vitamin B6 metabolism
